# D-Amino acid metabolism - Thermoanaerobacter kivui
KEGG pathway tki00470
Organism: Thermoanaerobacter kivui (Prokaryotes > Bacteria > Clostridia > Thermoanaerobacter)
Derived from the reference map by orthology, which does not show that the pathway is active here.
Class: Metabolism > Metabolism of other amino acids

## Reactions
* L-Alanine <=> D-Alanine (R00401, EC 5.1.1.1). Catalysed by alanine racemase: alr2 (TKV_c18920).
* D-Alanine => D-Alanyl-D-alanine. ATP + 2 D-Alanine <=> ADP + Orthophosphate + D-Alanyl-D-alanine (R01150, EC 6.3.2.4). Catalysed by D-alanine-D-alanine ligase: ddl (TKV_c22800).
* D-Glutamine => D-Glutamate. D-Glutamine + H2O <=> D-Glutamate + Ammonia (R01579, EC 3.5.1.2). Catalysed by phosphoribosylformylglycinamidine synthase subunit PurQ / glutaminase: purQ (TKV_c05700).
* D-Glutamate => UDP-N-acetylmuramoyl-L-alanyl-D-glutamate. ATP + UDP-N-acetylmuramoyl-L-alanine + D-Glutamate <=> ADP + Orthophosphate + UDP-N-acetylmuramoyl-L-alanyl-D-glutamate (R02783, EC 6.3.2.9). Catalysed by UDP-N-acetylmuramoylalanine--D-glutamate ligase: murD (TKV_c15440).
* L-Glutamate <=> D-Glutamate (R00260, EC 5.1.1.3). Catalysed by glutamate racemase: murI (TKV_c05770).
* LL-2,6-Diaminoheptanedioate <=> meso-2,6-Diaminoheptanedioate (R02735, EC 5.1.1.7). Catalysed by diaminopimelate epimerase: dapF (TKV_c14270).
* meso-2,6-Diaminoheptanedioate => L-Lysine. meso-2,6-Diaminoheptanedioate <=> L-Lysine + CO2 (R00451, EC 4.1.1.20). Catalysed by diaminopimelate decarboxylase: lysA (TKV_c18100).
